Fatty acid biosynthesis in Nesterenkonia aurantiaca

Class: Lipid metabolism. Proteins placed by automatic annotation (unreviewed entries).

Member: beta-ketoacyl-[acyl-carrier-protein] synthase III (EC 2.3.1.180). Genes: fabH (EV640_10471, A0A4R7G426)
  malonyl-[ACP] + acetyl-CoA + H(+) = 3-oxobutanoyl-[ACP] + CO2 + CoA [RHEA:12080]
Member: beta-ketoacyl-[acyl-carrier-protein] synthase I (EC 2.3.1.41); beta-ketoacyl-[acyl-carrier-protein] synthase II (EC 2.3.1.179). Genes: EV640_10473 (A0A4R7G459)
  a fatty acyl-[ACP] + malonyl-[ACP] + H(+) = a 3-oxoacyl-[ACP] + holo-[ACP] + CO2 [RHEA:22836]
  (9Z)-hexadecenoyl-[ACP] + malonyl-[ACP] + H(+) = 3-oxo-(11Z)-octadecenoyl-[ACP] + holo-[ACP] + CO2 [RHEA:55040]
Other members. Genes: acpP (EV640_10472, A0A4R7G4H7)
